# Mycolic acid biosynthesis - Paracoccus aestuarii
KEGG pathway paex00074
Organism: Paracoccus aestuarii (Prokaryotes > Bacteria > Alphaproteobacteria > Paracoccus)
Derived from the reference map by orthology, which does not show that the pathway is active here.
Class: Metabolism > Lipid metabolism

Mycolic acids are alpha-alkyl, beta-hydroxy long-chain fatty acids, which are essential components of the cell walls of mycobacteria and related bacteria such as Nocardia and Rhodococcus. The structures of mycolic acids are composed of a meromycolic chain and an alpha-branch. Functional groups and carbon chain lengths vary depending on the genus, species and strain levels of bacteria. Corynebacteria also synthesize mycolic acids, called corynomycolic acids, which are shorter and less modified than mycobacterial mycolic acids. In mycobacteria, the biosynthetic pathway starts with de novo synthesis and elongation of fatty acids by FAS I and FAS II, respectively. FAS II products undergo further elongation, desaturation and modification to produce meromycolic acids, while carboxylation of very-long-chain acyl-CoA further elongated by FAS I yields carboxyacyl-CoA (alpha-branch). Mycolic beta-ketoester formed by condensation of the activated meromycolic chain and the carboxylated acyl chain, upon reduction, leads to the mature mycolate, TMM (trehalose monomycolate). Mycolyltransferase (Ag85) then catalyzes the transfer of a mycolate from TMM to the cell wall arabinogalactan and to other TMMs to form mAGP and TDM (trehalose dimycolate), respectively.

Reactions
  Acetyl-CoA => Malonyl-CoA. ATP + Acetyl-CoA + HCO3- <=> ADP + Orthophosphate + Malonyl-CoA (R00742, EC 6.4.1.2). Catalysed by acetyl-CoA/propionyl-CoA/long-chain acyl-CoA carboxylase, biotin carboxylase, biotin carboxyl carrier protein: JHW48_17825.
  Malonyl-CoA + Acyl-carrier protein => Malonyl-[acyl-carrier protein]. Malonyl-CoA + Acyl-carrier protein <=> CoA + Malonyl-[acyl-carrier protein] (R01626, EC 2.3.1.39). Catalysed by [acyl-carrier-protein] S-malonyltransferase: fabD (JHW48_02480).
  Very-long-chain acyl-CoA => Very-long-chain alpha-carboxyacyl-CoA. ATP + Very-long-chain acyl-CoA + HCO3- <=> ADP + Orthophosphate + Very-long-chain alpha-carboxyacyl-CoA (R13256, EC 6.4.1.-). Catalysed by acetyl-CoA/propionyl-CoA/long-chain acyl-CoA carboxylase, biotin carboxylase, biotin carboxyl carrier protein: JHW48_17825.
  Apo-[acyl-carrier protein] => Acyl-carrier protein. CoA + Apo-[acyl-carrier protein] <=> Adenosine 3',5'-bisphosphate + Acyl-carrier protein (R01625, EC 2.7.8.7). Catalysed by holo-[acyl-carrier protein] synthase: JHW48_13650.

Other genes on the map
  JHW48_02490: acyl carrier protein [K02078]
  JHW48_09160: acyl carrier protein [K02078]
